# Glycine, serine and threonine metabolism - Mariniflexile litorale
KEGG pathway mlil00260
Organism: Mariniflexile litorale (Prokaryotes > Bacteria > Bacteroidota > Mariniflexile)
Derived from the reference map by orthology, which does not show that the pathway is active here.
Only part of this genome's gene assignments is listed here.
Class: Metabolism > Amino acid metabolism

[Threonine biosynthesis, aspartate => homoserine => threonine (module M00018, complete in this genome)]
Step 1: L-Aspartate => 4-Phospho-L-aspartate. ATP + L-Aspartate <=> ADP + 4-Phospho-L-aspartate (R00480, EC 2.7.2.4). Catalysed by aspartate kinase: QLS71_005670, QLS71_008120; bifunctional aspartokinase / homoserine dehydrogenase 1: thrA (QLS71_004570), thrA (QLS71_013800).
Step 2: 4-Phospho-L-aspartate => L-Aspartate 4-semialdehyde. L-Aspartate 4-semialdehyde + Orthophosphate + NADP+ <=> 4-Phospho-L-aspartate + NADPH + H+ (R02291, EC 1.2.1.11). Catalysed by aspartate-semialdehyde dehydrogenase: QLS71_007280.
Step 3: L-Aspartate 4-semialdehyde <=> L-Homoserine. L-Homoserine + NAD+ <=> L-Aspartate 4-semialdehyde + NADH + H+ (R01773, EC 1.1.1.3). Catalysed by bifunctional aspartokinase / homoserine dehydrogenase 1: thrA. Alternatively: L-Homoserine + NADP+ <=> L-Aspartate 4-semialdehyde + NADPH + H+ (R01775, EC 1.1.1.3). Catalysed by bifunctional aspartokinase / homoserine dehydrogenase 1: thrA.
Step 4: L-Homoserine => O-Phospho-L-homoserine. ATP + L-Homoserine <=> ADP + O-Phospho-L-homoserine (R01771, EC 2.7.1.39). Catalysed by homoserine kinase: QLS71_013795.
Step 5: O-Phospho-L-homoserine => L-Threonine. O-Phospho-L-homoserine + H2O <=> L-Threonine + Orthophosphate (R01466, EC 4.2.3.1). Catalysed by threonine synthase: thrC (QLS71_013790).

[Serine biosynthesis, glycerate-3P => serine (module M00020, complete in this genome)]
Step 1: 3-Phospho-D-glycerate <=> 3-Phosphonooxypyruvate. 3-Phospho-D-glycerate + NAD+ <=> 3-Phosphonooxypyruvate + NADH + H+ (R01513, EC 1.1.1.95). Catalysed by D-3-phosphoglycerate dehydrogenase / 2-oxoglutarate reductase: QLS71_008080, QLS71_013380.
Step 2: 3-Phosphonooxypyruvate <=> O-Phospho-L-serine. O-Phospho-L-serine + 2-Oxoglutarate <=> 3-Phosphonooxypyruvate + L-Glutamate (R04173, EC 2.6.1.52). Catalysed by phosphoserine aminotransferase: serC (QLS71_013385).
Step 3: O-Phospho-L-serine => L-Serine. O-Phospho-L-serine + H2O <=> L-Serine + Orthophosphate (R00582, EC 3.1.3.3). Catalysed by phosphoserine phosphatase: serB (QLS71_015540).

[Glycine cleavage system (module M00621, complete in this genome)]
Step 1: Glycine + Lipoylprotein <=> [Protein]-S8-aminomethyldihydrolipoyllysine + CO2 (R03425, EC 1.4.4.2). Catalysed by glycine cleavage system P protein (glycine dehydrogenase): gcvP (QLS71_010080).
Step 2: [Protein]-S8-aminomethyldihydrolipoyllysine + Tetrahydrofolate <=> Dihydrolipoylprotein + 5,10-Methylenetetrahydrofolate + Ammonia (R04125, EC 2.1.2.10). Catalysed by glycine cleavage system T protein (aminomethyltransferase): gcvT (QLS71_013725).
Step 3: Dihydrolipoylprotein => Lipoylprotein. Dihydrolipoylprotein + NAD+ <=> Lipoylprotein + NADH + H+ (R03815, EC 1.8.1.4). Catalysed by dihydrolipoyl dehydrogenase: lpdA (QLS71_017240), lpdA (QLS71_017730).
Step 4: From the substrate of step 2: Glycine + Tetrahydrofolate => Ammonia + 5,10-Methylenetetrahydrofolate. Glycine + Tetrahydrofolate + NAD+ <=> 5,10-Methylenetetrahydrofolate + Ammonia + CO2 + NADH + H+ (R01221, EC 1.4.1.27). Catalysed by glycine cleavage system P protein (glycine dehydrogenase): gcvP; dihydrolipoyl dehydrogenase: lpdA; glycine cleavage system T protein (aminomethyltransferase): gcvT; glycine cleavage system H protein: gcvH (QLS71_008840).

[Further reactions]
- Glycine <=> L-Serine. 5,10-Methylenetetrahydrofolate + Glycine + H2O <=> Tetrahydrofolate + L-Serine (R00945, EC 2.1.2.1). Catalysed by glycine hydroxymethyltransferase: glyA (QLS71_000045).
- L-Serine => Pyruvate. L-Serine <=> Pyruvate + Ammonia (R00220, EC 4.3.1.17, 4.3.1.19). Catalysed by L-serine dehydratase: QLS71_017095; threonine dehydratase: ilvA (QLS71_004730).
- L-Serine + L-Homocysteine => L-Cystathionine. L-Serine + L-Homocysteine <=> L-Cystathionine + H2O (R01290, EC 4.2.1.22). Catalysed by cystathionine beta-synthase: QLS71_017905.
- L-Threonine <=> Glycine. L-Threonine <=> Glycine + Acetaldehyde (R00751, EC 4.1.2.48). Catalysed by threonine aldolase: QLS71_017920.
- Glycine <=> L-2-Amino-3-oxobutanoic acid. Acetyl-CoA + Glycine <=> CoA + L-2-Amino-3-oxobutanoic acid (R00371, EC 2.3.1.29). Catalysed by glycine C-acetyltransferase: kbl (QLS71_015000), QLS71_017900.
- Glycine <=> L-Allothreonine. L-Allothreonine <=> Glycine + Acetaldehyde (R06171, EC 4.1.2.48). Catalysed by threonine aldolase: QLS71_017920.
- L-Allothreonine => L-2-Amino-3-oxobutanoic acid. L-Allothreonine + NADP+ <=> L-2-Amino-3-oxobutanoic acid + NADPH + H+ (R10851, EC 1.1.1.381). Catalysed by 3-hydroxy acid dehydrogenase / malonic semialdehyde reductase: QLS71_007715.
- L-Threonine => 2-Oxobutanoate. L-Threonine <=> 2-Oxobutanoate + Ammonia (R00996, EC 4.3.1.19). Catalysed by threonine dehydratase: ilvA.
- L-Serine => L-Cysteine. L-Serine + Hydrogen sulfide <=> L-Cysteine + H2O (R00891, EC 4.2.1.22). Catalysed by cystathionine beta-synthase: QLS71_017905.
- L-Serine => Phosphatidylserine. CDP-diacylglycerol + L-Serine <=> CMP + Phosphatidylserine (R01800, EC 2.7.8.8). Catalysed by CDP-diacylglycerol---serine O-phosphatidyltransferase: QLS71_013165.
- L-Serine => L-Tryptophan. L-Serine + Indoleglycerol phosphate <=> L-Tryptophan + D-Glyceraldehyde 3-phosphate + H2O (R02722, EC 4.2.1.20). Catalysed by tryptophan synthase alpha chain: trpA (QLS71_011905); tryptophan synthase beta chain: trpB (QLS71_011915).
- D-Glycerate <=> Hydroxypyruvate. D-Glycerate + NAD+ <=> Hydroxypyruvate + NADH + H+ (R01388, EC 1.1.1.29). Catalysed by glycerate dehydrogenase: QLS71_001740.
- D-Glycerate => 2-Phospho-D-glycerate. D-Glycerate + ATP <=> 2-Phospho-D-glycerate + ADP (R08572, EC 2.7.1.165). Catalysed by glycerate 2-kinase: QLS71_005400.
- 2-Phospho-D-glycerate <=> 3-Phospho-D-glycerate (R01518, EC 5.4.2.12). Catalysed by 2,3-bisphosphoglycerate-independent phosphoglycerate mutase: gpmI (QLS71_003800).

[Modules complete in this genome]
- Serine biosynthesis, glycerate-3P => serine (M00020)
- Threonine biosynthesis, aspartate => homoserine => threonine (M00018)
- Glycine cleavage system (M00621)
